Organism: Rattus norvegicus (translated from human by orthology)

Regulation collected from pathway and interaction resources:
1. Hnf4a acts on [this gene product] [SPIKE; PMID 17965524]
2. Prkce acts on [this gene product] [PhosphoSite, iPTMnet; PMID 15845768]
3. Cdx2 induces transcription of [this gene product] [DoRothEA-A, ExTRI, HTRI, HTRIdb, NTNU.Curated, SIGNOR, TRRUST, DoRothEA confidence A; PMID 15044625, 15364550, 24239897]
4. Hnf4a induces transcription of [this gene product] [ExTRI, GEREDB, IntAct, TFe, TRRUST, DoRothEA confidence A; PMID 15470081, 20406851]
5. Hnf1b (Hepatocyte nuclear factor 1-beta) induces transcription of [this gene product] [TFactS; PMID 10908299]
6. Ppara (Peroxisome proliferator-activated receptor alpha) induces transcription of [this gene product] [GEREDB, TRRUST, DoRothEA confidence D; PMID 12582161]

Target: Ugt1a8
Identifier: A6JQH6